Organism: Pasteurella dagmatis ATCC 43325. Proteins placed by automatic annotation (unreviewed entries).

Member: D-alanine--D-alanine ligase (EC 6.3.2.4). Genes: ddlB (HMPREF0621_0351, C9PMX7)
  2 D-alanine + ATP = D-alanyl-D-alanine + ADP + phosphate + H(+) [RHEA:11224]
Member: UDP-N-acetylmuramate dehydrogenase (EC 1.3.1.98). Genes: murB (HMPREF0621_0813, C9PP89)
  UDP-N-acetyl-alpha-D-muramate + NADP(+) = UDP-N-acetyl-3-O-(1-carboxyvinyl)-alpha-D-glucosamine + NADPH + H(+) [RHEA:12248]
Member: glutamate racemase (EC 5.1.1.3). Genes: murI (HMPREF0621_0387, C9PN13)
  L-glutamate = D-glutamate [RHEA:12813]
Member: UDP-N-acetylmuramoyl-L-alanine--D-glutamate ligase (EC 6.3.2.9). Genes: murD (HMPREF0621_0347, C9PMX3)
  UDP-N-acetyl-alpha-D-muramoyl-L-alanine + D-glutamate + ATP = UDP-N-acetyl-alpha-D-muramoyl-L-alanyl-D-glutamate + ADP + phosphate + H(+) [RHEA:16429]
Member: UDP-N-acetylglucosamine 1-carboxyvinyltransferase (EC 2.5.1.7). Genes: murA (HMPREF0621_1764, C9PRZ0)
  phosphoenolpyruvate + UDP-N-acetyl-alpha-D-glucosamine = UDP-N-acetyl-3-O-(1-carboxyvinyl)-alpha-D-glucosamine + phosphate [RHEA:18681]
Member: UDP-N-acetylmuramate--L-alanine ligase (EC 6.3.2.8). Genes: murC (HMPREF0621_0350, C9PMX6)
  UDP-N-acetyl-alpha-D-muramate + L-alanine + ATP = UDP-N-acetyl-alpha-D-muramoyl-L-alanine + ADP + phosphate + H(+) [RHEA:23372]
Member: UDP-N-acetylmuramoyl-L-alanyl-D-glutamate--2,6-diaminopimelate ligase (EC 6.3.2.13). Genes: murE (HMPREF0621_0344, C9PMX0)
  UDP-N-acetyl-alpha-D-muramoyl-L-alanyl-D-glutamate + meso-2,6-diaminopimelate + ATP = UDP-N-acetyl-alpha-D-muramoyl-L-alanyl-gamma-D-glutamyl-meso-2,6-diaminopimelate + ADP + phosphate + H(+) [RHEA:23676]
Member: peptidoglycan glycosyltransferase (EC 2.4.99.28). Genes: mrcA (HMPREF0621_0051, C9PM27), mrdB (HMPREF0621_0194, C9PMH0), ftsW (HMPREF0621_0348, C9PMX4), mrcB (HMPREF0621_0941, C9PPL7), pbpC (HMPREF0621_1390, C9PQW6)
  [GlcNAc-(1->4)-Mur2Ac(oyl-L-Ala-gamma-D-Glu-L-Lys-D-Ala-D-Ala)](n)-di-trans,octa-cis-undecaprenyl diphosphate + beta-D-GlcNAc-(1->4)-Mur2Ac(oyl-L-Ala-gamma-D-Glu-L-Lys-D-Ala-D-Ala)-di-trans,octa-cis-undecaprenyl diphosphate = [GlcNAc-(1->4)-Mur2Ac(oyl-L-Ala-gamma-D-Glu-L-Lys-D-Ala-D-Ala)](n+1)-di-trans,octa-cis-undecaprenyl diphosphate + di-trans,octa-cis-undecaprenyl diphosphate + H(+) [RHEA:23708]
Member: UDP-N-acetylmuramoyl-tripeptide--D-alanyl-D-alanine ligase (EC 6.3.2.10). Genes: murF (HMPREF0621_0345, C9PMX1)
  D-alanyl-D-alanine + UDP-N-acetyl-alpha-D-muramoyl-L-alanyl-gamma-D-glutamyl-meso-2,6-diaminopimelate + ATP = UDP-N-acetyl-alpha-D-muramoyl-L-alanyl-gamma-D-glutamyl-meso-2,6-diaminopimeloyl-D-alanyl-D-alanine + ADP + phosphate + H(+) [RHEA:28374]
Member: phospho-N-acetylmuramoyl-pentapeptide-transferase (EC 2.7.8.13). Genes: mraY (HMPREF0621_0346, C9PMX2)
  UDP-N-acetyl-alpha-D-muramoyl-L-alanyl-gamma-D-glutamyl-meso-2,6-diaminopimeloyl-D-alanyl-D-alanine + di-trans,octa-cis-undecaprenyl phosphate = di-trans,octa-cis-undecaprenyl diphospho-N-acetyl-alpha-D-muramoyl-L-alanyl-D-glutamyl-meso-2,6-diaminopimeloyl-D-alanyl-D-alanine + UMP [RHEA:28386]
Member: undecaprenyldiphospho-muramoylpentapeptide beta-N-acetylglucosaminyltransferase (EC 2.4.1.227). Genes: murG (HMPREF0621_0349, C9PMX5)
  di-trans,octa-cis-undecaprenyl diphospho-N-acetyl-alpha-D-muramoyl-L-alanyl-D-glutamyl-meso-2,6-diaminopimeloyl-D-alanyl-D-alanine + UDP-N-acetyl-alpha-D-glucosamine = di-trans,octa-cis-undecaprenyl diphospho-[N-acetyl-alpha-D-glucosaminyl-(1->4)]-N-acetyl-alpha-D-muramoyl-L-alanyl-D-glutamyl-meso-2,6-diaminopimeloyl-D-alanyl-D-alanine + UDP + H(+) [RHEA:31227]
Other members. Genes: mrdA (HMPREF0621_0193, C9PMG9), dacA (HMPREF0621_0196, C9PMH2), ftsI (HMPREF0621_0343, C9PMW9), mviN (HMPREF0621_0557, C9PNI3), HMPREF0621_1535 (C9PRB1)

Pathway: peptidoglycan biosynthesis (cell wall biogenesis) in Pasteurella dagmatis ATCC 43325.
